Organism: Lonicera japonica
Source: MapMan bin assignment (PLAZA 5.0)

Genes assigned to this bin (2):
- Lj8A591G17
- Lj8A599G17

MapMan bin: Cellular respiration > oxidative phosphorylation > ATP synthase complex > peripheral MF1 subcomplex > subunit delta_
Identifier: 2.4.6.2.5
Parent bin: Cellular respiration > oxidative phosphorylation > ATP synthase complex > peripheral MF1 subcomplex
